Adenosylcobalamin biosynthesis in Rhodoferax antarcticus ANT.BR

Class: Cofactor biosynthesis. Proteins placed by automatic annotation (unreviewed entries).

Sub-pathway: cob(II)yrinate a,c-diamide from precorrin-2 (aerobic route)
Step 1 of 10: precorrin-2 C(20)-methyltransferase (EC 2.1.1.130). Genes: cobI (BLL52_1524, A0A1Q8YH00)
  precorrin-2 + S-adenosyl-L-methionine = precorrin-3A + S-adenosyl-L-homocysteine + H(+) [RHEA:16841]

Sub-pathway: adenosylcobalamin from cob(II)yrinate a,c-diamide
Step 5 of 7: adenosylcobinamide-phosphate guanylyltransferase (EC 2.7.7.62); adenosylcobinamide kinase (EC 2.7.1.156). Genes: cobP (BLL52_2496, A0A1Q8YE74)
  adenosylcob(III)inamide phosphate + GTP + H(+) = adenosylcob(III)inamide-GDP + diphosphate [RHEA:22712]
  adenosylcob(III)inamide + ATP = adenosylcob(III)inamide phosphate + ADP + H(+) [RHEA:15769]
  adenosylcob(III)inamide + GTP = adenosylcob(III)inamide phosphate + GDP + H(+) [RHEA:15765]
Step 7 of 7: adenosylcobinamide-GDP ribazoletransferase (EC 2.7.8.26). Genes: cobS (BLL52_2517, A0A1Q8YE05)
  alpha-ribazole 5'-phosphate + adenosylcob(III)inamide-GDP = adenosylcob(III)alamin 5'-phosphate + GMP + H(+) [RHEA:23560]
  alpha-ribazole + adenosylcob(III)inamide-GDP = adenosylcob(III)alamin + GMP + H(+) [RHEA:16049]

Not placed at a step:
Other members. Genes: cobD (BLL52_2215, A0A1Q8YD63), cobD (BLL52_2502, A0A1Q8YDY1), cobQ2 (BLL52_2505, A0A1Q8YDZ0), cobQ3 (BLL52_2515, A0A1Q8YE02), cobQ1 (BLL52_2504, A0A1Q8YE31), cobL (BLL52_1521, A0A1Q8YGP2), cobH (BLL52_1525, A0A1Q8YGQ1), cobM (BLL52_1519, A0A1Q8YGV1), BLL52_1522 (A0A1Q8YGW9), cobJ (BLL52_1523, A0A1Q8YGX1)
